A KEGG organism pathway
Organism: Kwoniella dendrophila (Eukaryotes > Fungi > Basidiomycetes > Tremellomycetes)
The steps and any description are KEGG's general ones. This genome's genes are matched to them by orthology.

[Interactions and regulation (reference wiring, genes placed by orthology)]
Sirolimus (JAN/USAN/INN) is linked to L201_006326 (relation type not given).
L201_006326 activates the complex of L201_004746 + L201_002887.
L201_001208 activates L201_001607 by phosphorylation.
L201_001607 activates L201_007927 by phosphorylation.
L201_007927 activates L201_003867 by phosphorylation.
L201_007135 activates L201_002836 by phosphorylation.
L201_002836 indirectly activates L201_005280/L201_007910.
L201_008091 activates L201_002593.
L201_002593 activates L201_002039.
L201_002050 activates L201_002593.

[Genes]
L201_000299 (91090971): 1-phosphatidylinositol-4-phosphate 5-kinase [K00889; EC 2.7.1.68]
L201_000074 (91090746): DNA polymerase gamma 1 [K02332; EC 2.7.7.7]
L201_001208 (91091880): classical protein kinase C alpha type [K02677; EC 2.7.11.13]
L201_005280 (91095950): casein kinase II subunit beta [K03115]
L201_007910 (91098578): casein kinase II subunit beta [K03115]
L201_002836 (91093507): p38 MAP kinase [K04441; EC 2.7.11.24]
L201_003867 (91094537): mitogen-activated protein kinase 7 [K04464; EC 2.7.11.24]
L201_006326 (91096995): serine/threonine-protein kinase mTOR [K07203; EC 2.7.11.1]
L201_007644 (91098312): serine/threonine-protein kinase ULK2 [K08269; EC 2.7.11.1]
L201_007927 (91098595): mitogen-activated protein kinase kinase [K08294; EC 2.7.12.2]
L201_002039 (91092711): autophagy-related protein 11 [K08330]
L201_005974 (91096644): GABA(A) receptor-associated protein [K08341]
L201_004746 (91095416): small nuclear ribonucleoprotein D3 [K11088]
L201_007135 (91097804): mitogen-activated protein kinase kinase [K11227; EC 2.7.12.2]
L201_001607 (91092279): mitogen-activated protein kinase kinase kinase [K11229; EC 2.7.11.25]
L201_002887 (91093558): paired amphipathic helix protein Sin3a [K11644]
L201_000710 (91091382): ubiquitin carboxyl-terminal hydrolase 10 [K11841; EC 3.4.19.12]
L201_002593 (91093265): dynamin 1-like protein [K17065; EC 3.6.5.5]
L201_002050 (91092722): mitochondrial distribution and morphology protein 12 [K17765]
L201_001286 (91091958): mitochondrial proton/calcium exchanger protein [K17800]
L201_008091 (91098759): mitochondrial fission 1 protein [K17969]
L201_003571 (91094241): protein phosphatase PTC6 [K19708; EC 3.1.3.16, 3.1.3.43]

This pathway is Mitophagy - yeast - Kwoniella dendrophila.
KEGG pathway kep04139
Class: Cellular Processes > Transport and catabolism
